# Galactose metabolism - Turicibacter faecis
KEGG pathway tfc00052
Organism: Turicibacter faecis (Prokaryotes > Bacteria > other Bacillota > Turicibacter)
Derived from the reference map by orthology, which does not show that the pathway is active here.
Only part of this genome's gene assignments is listed here.
Class: Metabolism > Carbohydrate metabolism

Galactose degradation, Leloir pathway, galactose => alpha-D-glucose-1P (module M00632, complete in this genome):
Step 1: D-Galactose <=> alpha-D-Galactose (R10619, EC 5.1.3.3). Catalysed by aldose 1-epimerase: galM (T23_04750).
Step 2: alpha-D-Galactose => alpha-D-Galactose 1-phosphate. ATP + alpha-D-Galactose <=> ADP + alpha-D-Galactose 1-phosphate (R01092, EC 2.7.1.6). Catalysed by galactokinase: galK (T23_04780).
Step 3: alpha-D-Galactose 1-phosphate + UDP-glucose <=> UDP-alpha-D-galactose + D-Glucose 1-phosphate. UDP-glucose + alpha-D-Galactose 1-phosphate <=> D-Glucose 1-phosphate + UDP-alpha-D-galactose (R00955, EC 2.7.7.12). Catalysed by UDPglucose--hexose-1-phosphate uridylyltransferase: galT (T23_04790).
Step 4: UDP-alpha-D-galactose <=> UDP-glucose. UDP-glucose <=> UDP-alpha-D-galactose (R00291, EC 5.1.3.2). Catalysed by UDP-glucose 4-epimerase: galE-1 (T23_04800), galE (T23_08080).

Further reactions:
  D-Tagatose 6-phosphate <=> D-Tagatose 1,6-bisphosphate. D-Tagatose 6-phosphate + ATP <=> D-Tagatose 1,6-bisphosphate + ADP (R03236, EC 2.7.1.11). Catalysed by 6-phosphofructokinase 1: pfkA (T23_15850).
  D-Tagatose 6-phosphate <=> D-Tagatose 1,6-bisphosphate. CTP + D-Tagatose 6-phosphate <=> CDP + D-Tagatose 1,6-bisphosphate (R03237, EC 2.7.1.11). Catalysed by 6-phosphofructokinase 1: pfkA.
  D-Tagatose 6-phosphate <=> D-Tagatose 1,6-bisphosphate. UTP + D-Tagatose 6-phosphate <=> UDP + D-Tagatose 1,6-bisphosphate (R03238, EC 2.7.1.11). Catalysed by 6-phosphofructokinase 1: pfkA.
  D-Tagatose 6-phosphate <=> D-Tagatose 1,6-bisphosphate. ITP + D-Tagatose 6-phosphate <=> IDP + D-Tagatose 1,6-bisphosphate (R03239, EC 2.7.1.11). Catalysed by 6-phosphofructokinase 1: pfkA.
  Lactose => alpha-D-Glucose + D-Galactose. Lactose + H2O <=> alpha-D-Glucose + D-Galactose (R01678, EC 3.2.1.23). Catalysed by beta-galactosidase: lacZ (T23_04730).
  alpha-D-Glucose <=> alpha-D-Glucose 6-phosphate. ATP + alpha-D-Glucose <=> ADP + alpha-D-Glucose 6-phosphate (R01786, EC 2.7.1.2). Catalysed by glucokinase: glcK (T23_07700).
  Galactan => D-Galactose. Galactan + H2O <=> D-Galactose + Galactan (R01105, EC 3.2.1.23). Catalysed by beta-galactosidase: lacZ.
  alpha-D-Galactosyl-(1->3)-1D-myo-inositol <=> D-Galactose + myo-Inositol. alpha-D-Galactosyl-(1->3)-1D-myo-inositol + H2O <=> myo-Inositol + D-Galactose (R01194, EC 3.2.1.22). Catalysed by alpha-galactosidase: galA_1 (T23_03060), galA_2 (T23_04680).
  Raffinose => Sucrose. Raffinose + H2O <=> D-Galactose + Sucrose (R01103, EC 3.2.1.22). Catalysed by alpha-galactosidase: galA_1, galA_2.
  Sucrose => D-Glucose + D-Fructose. Sucrose + H2O <=> D-Fructose + D-Glucose (R00801, EC 3.2.1.10, 3.2.1.20, 3.2.1.26). Catalysed by oligo-1,6-glucosidase: T23_09270; alpha-glucosidase: T23_09210; beta-fructofuranosidase: T23_04020.
  Raffinose => Melibiose. Raffinose + H2O <=> Melibiose + D-Fructose (R02410, EC 3.2.1.26). Catalysed by beta-fructofuranosidase: T23_04020.
  Melibiose => D-Galactose + D-Glucose. Melibiose + H2O <=> D-Galactose + D-Glucose (R01101, EC 3.2.1.22). Catalysed by alpha-galactosidase: galA_1, galA_2.
  Stachyose => D-Galactose + Raffinose. Stachyose + H2O <=> Raffinose + D-Galactose (R03634, EC 3.2.1.22). Catalysed by alpha-galactosidase: galA_1, galA_2.
  Stachyose => D-Gal alpha 1->6D-Gal alpha 1->6D-Glucose. Stachyose + H2O <=> D-Gal alpha 1->6D-Gal alpha 1->6D-Glucose + D-Fructose (R03635, EC 3.2.1.26). Catalysed by beta-fructofuranosidase: T23_04020.
  D-Gal alpha 1->6D-Gal alpha 1->6D-Glucose => Melibiose + D-Galactose. D-Gal alpha 1->6D-Gal alpha 1->6D-Glucose + H2O <=> D-Galactose + Melibiose (R05549, EC 3.2.1.22). Catalysed by alpha-galactosidase: galA_1, galA_2.
  D-Glucose 1-phosphate <=> UDP-glucose. UTP + D-Glucose 1-phosphate <=> Diphosphate + UDP-glucose (R00289, EC 2.7.7.9). Catalysed by UTP--glucose-1-phosphate uridylyltransferase: gtaB_1 (T23_16800), gtaB_2 (T23_19700).
  D-Glucose 1-phosphate <=> alpha-D-Glucose 6-phosphate (R00959, EC 5.4.2.2). Catalysed by phosphoglucomutase: pgcA (T23_04390).
  3-beta-D-Galactosyl-sn-glycerol <=> Glycerol + D-Galactose. 3-beta-D-Galactosyl-sn-glycerol + H2O <=> D-Galactose + Glycerol (R01104, EC 3.2.1.22). Catalysed by alpha-galactosidase: galA_1, galA_2.
  Epimelibiose <=> D-Mannose + D-Galactose. Epimelibiose + H2O <=> D-Mannose + D-Galactose (R01329, EC 3.2.1.22). Catalysed by alpha-galactosidase: galA_1, galA_2.
  Melibiitol <=> D-Sorbitol + D-Galactose. Melibiitol + H2O <=> D-Sorbitol + D-Galactose (R02926, EC 3.2.1.22). Catalysed by alpha-galactosidase: galA_1, galA_2.

Modules complete in this genome:
  Galactose degradation, Leloir pathway, galactose => alpha-D-glucose-1P (M00632)
  UDP-Gal biosynthesis, Gal => UDP-Gal (M00554)
